Glycerolipid metabolism - Flagellimonas sp. CMM7
KEGG pathway flb00561
Organism: Flagellimonas sp. CMM7 (Prokaryotes > Bacteria > Bacteroidota > Flagellimonas)
Genes are placed on KEGG's reference pathway by orthology. The organism may not use every step.
Class: Metabolism > Lipid metabolism

## Reactions
  1-Acyl-sn-glycerol 3-phosphate => Phosphatidate. Phosphatidate + CoA <=> 1-Acyl-sn-glycerol 3-phosphate + Acyl-CoA (R02241, EC 2.3.1.51). Catalysed by 1-acyl-sn-glycerol-3-phosphate acyltransferase: LV704_07700, LV704_08255.
  Glycerol => sn-Glycerol 3-phosphate. ATP + Glycerol <=> ADP + sn-Glycerol 3-phosphate (R00847, EC 2.7.1.30). Catalysed by glycerol kinase: glpK (LV704_11040).
  1,2-Diacyl-sn-glycerol => Phosphatidate. ATP + 1,2-Diacyl-sn-glycerol <=> ADP + Phosphatidate (R02240, EC 2.7.1.107). Catalysed by diacylglycerol kinase (ATP): LV704_16985.
  D-Glyceraldehyde <=> D-Glycerate. D-Glyceraldehyde + NAD+ + H2O <=> D-Glycerate + NADH + H+ (R01752, EC 1.2.1.3). Catalysed by aldehyde dehydrogenase (NAD+): LV704_18225.
  D-Glycerate => 2-Phospho-D-glycerate. D-Glycerate + ATP <=> 2-Phospho-D-glycerate + ADP (R08572, EC 2.7.1.165). Catalysed by glycerate 2-kinase: LV704_06910.
